Protein homeostasis > proteolysis > serine-type peptidase activities > S1-class protease (Deg)
Beta vulgaris subsp. vulgaris, MapMan bin assignment (MapMan store resource 534)

Identifier: 19.4.2.3
Parent bin: Protein homeostasis > proteolysis > serine-type peptidase activities

Genes assigned to this bin (11):
bv5_116530_aqdh, bv2_027740_mkhw, bv8_182780_qshn, bv5_116520_zsze, bv_010930_kfxo, bv7_165930_mpxt, bv4_075640_ydwn, bv4_074440_cmxc, bv8_200670_mumf, bv5_116540_xooz, bv2_046640_jjdd
